One subsystem of EMBL GEMs Kordia algicida OT 1, a genome-scale metabolic model of Kordia algicida OT 1: 10 reactions and 4 genes.
The model file names no subsystems; reactions are grouped by the subsystem or pathway that their identifiers have in BiGG, VMH, KEGG or MetaCyc, so a group may be only a fragment of its pathway.

- 3 H+ + (S)-Methylmalonyl-CoA + 2 NADPH + Arachidic acid → CO2 + CoA + H2O + 2 NADP+ + Methyl behenic acid in the cytosol. FASm220, encoded by WP_007093431.1.
- 3 H+ + (S)-Methylmalonyl-CoA + 2 NADPH + Methyl behenic acid → CO2 + CoA + H2O + 2 NADP+ + Dimethyl lignoceric acid in the cytosol. FASm240, encoded by WP_007093431.1.
- 3 H+ + (S)-Methylmalonyl-CoA + 2 NADPH + Dimethyl lignoceric acid → CO2 + CoA + H2O + 2 NADP+ + Tri-methyl hexacosanoate in the cytosol. FASm260, encoded by WP_007093431.1.
- 3 H+ + (S)-Methylmalonyl-CoA + 2 NADPH + Tri-methyl hexacosanoate → CO2 + CoA + H2O + 2 NADP+ + Tetra-methyl octacosanoate in the cytosol. FASm280, encoded by WP_007093431.1.
- 2 H+ + 2 Tetra-methyl octacosanoate + Phthiocerol A → 2 H2O + Phthiocerol dimycocerosate A (Mtb) in the cytosol. PDIMAS, no gene assigned.
- 5 L Glutamyl L alanine → L-Alanine + 5-Oxoproline in the cytosol. GGLUCT2, no gene assigned.
- 14 H+ + 2 Malonyl-CoA + 2 (S)-Methylmalonyl-CoA + 10 NADPH + Eicosanoyl-ACP (n-C20:0) → 2 CO2 + 4 CoA + 5 H2O + 10 NADP+ + Phthiocerol precursor bound ACP in the cytosol. PREPTHS, encoded by WP_007093422.1 and WP_007093431.1 and WP_007093433.1 and WP_007093435.1.
- H2O + Phthiocerol precursor bound ACP → Acyl carrier protein + H+ + Phthiocerol precursor in the cytosol. PREPHACPH, no gene assigned.
- H+ + Phthiocerol precursor → CO2 + Phthiodolone in the cytosol. PHTHDLS, no gene assigned.
- S-Adenosyl-L-methionine + NADPH + Phthiodolone → S-Adenosyl-L-homocysteine + NADP+ + Phthiocerol A in the cytosol. PHTHS, no gene assigned.

Subsystem: Membrane Metabolism